# Carbon fixation pathways in prokaryotes - Erwinia billingiae
KEGG pathway ebi00720
Organism: Erwinia billingiae (Prokaryotes > Bacteria > Enterobacteria > Erwinia)
Projected from a reference pathway through KEGG orthologs, so not all of it need apply to this organism.
Class: Metabolism > Energy metabolism

Phosphate acetyltransferase-acetate kinase pathway, acetyl-CoA => acetate (module M00579, complete in this genome)
Step 1: Acetyl-CoA <=> Acetyl phosphate. Acetyl-CoA + Orthophosphate <=> CoA + Acetyl phosphate (R00230, EC 2.3.1.8). Catalysed by phosphate acetyltransferase: pta (EbC_30890).
Step 2: Acetyl phosphate <=> Acetate. ATP + Acetate <=> ADP + Acetyl phosphate (R00315, EC 2.7.2.1). Catalysed by acetate kinase: ackA (EbC_30880).

Reductive citrate cycle (Arnon-Buchanan cycle) (module M00173, partly present)
Step 1: Acetyl-CoA => Pyruvate. Reaction R01196 or R10866. No gene is listed for this step.
Step 2: Pyruvate => Phosphoenolpyruvate. ATP + Pyruvate + H2O <=> AMP + Phosphoenolpyruvate + Orthophosphate (R00199, EC 2.7.9.2). Catalysed by pyruvate, water dikinase: ppsA (EbC_18960).
Step 3: Phosphoenolpyruvate => Oxaloacetate. Orthophosphate + Oxaloacetate <=> H2O + Phosphoenolpyruvate + CO2 (R00345, EC 4.1.1.31). Catalysed by phosphoenolpyruvate carboxylase: ppc (EbC_01670).
Step 4: Oxaloacetate => (S)-Malate. (S)-Malate + NAD+ <=> Oxaloacetate + NADH + H+ (R00342, EC 1.1.1.37). Catalysed by malate dehydrogenase: mdh (EbC_40570).
Step 5: (S)-Malate <=> Fumarate. (S)-Malate <=> Fumarate + H2O (R01082, EC 4.2.1.2). Catalysed by fumarate hydratase, class I: fumA (EbC_17360); fumarate hydratase, class II: fumC (EbC_19740).
Step 6: Fumarate <=> Succinate. Quinone + Succinate <=> Hydroquinone + Fumarate (R02164, EC 1.3.5.1). Catalysed by succinate dehydrogenase flavoprotein subunit: sdhA (EbC_12970); succinate dehydrogenase iron-sulfur subunit: sdhB (EbC_12980); succinate dehydrogenase cytochrome b subunit: sdhC (EbC_12950); succinate dehydrogenase membrane anchor subunit: sdhD (EbC_12960); succinate dehydrogenase flavoprotein subunit: EbC_04400; succinate dehydrogenase iron-sulfur subunit: frdB (EbC_04390); succinate dehydrogenase subunit C: frdC (EbC_04380); succinate dehydrogenase subunit D: EbC_04370.
Step 7: Succinate => Succinyl-CoA. ATP + Succinate + CoA <=> ADP + Orthophosphate + Succinyl-CoA (R00405, EC 6.2.1.5). Catalysed by succinyl-CoA synthetase alpha subunit: sucD (EbC_13020); succinyl-CoA synthetase beta subunit: sucC (EbC_13010).
Step 8: Succinyl-CoA => 2-Oxoglutarate. Reaction R01197. No gene is listed for this step.
Step 9: 2-Oxoglutarate => Isocitrate. Isocitrate + NADP+ <=> 2-Oxoglutarate + CO2 + NADPH + H+ (R00267, EC 1.1.1.42). Catalysed by isocitrate dehydrogenase: icd (EbC_16940).
Step 10: Isocitrate => cis-Aconitate. Isocitrate <=> cis-Aconitate + H2O (R01900, EC 4.2.1.3). Catalysed by aconitate hydratase: acnA (EbC_23630); aconitate hydratase 2 / 2-methylisocitrate dehydratase: acnB (EbC_07510).
Step 11: cis-Aconitate => Citrate. Citrate <=> cis-Aconitate + H2O (R01325, EC 4.2.1.3). Catalysed by aconitate hydratase: acnA; aconitate hydratase 2 / 2-methylisocitrate dehydratase: acnB.
Step 12: Citrate => (3S)-Citryl-CoA. Reaction R01322. No gene is listed for this step.
Step 13: (3S)-Citryl-CoA => Oxaloacetate + Acetyl-CoA. Reaction R00354. No gene is listed for this step.

Further reactions
* Acetyl-CoA => Malonyl-CoA. ATP + Acetyl-CoA + HCO3- <=> ADP + Orthophosphate + Malonyl-CoA (R00742, EC 6.4.1.2). Catalysed by acetyl-CoA carboxylase, biotin carboxylase subunit: accC (EbC_40790); acetyl-CoA carboxylase carboxyl transferase subunit alpha: accA (EbC_08260); acetyl-CoA carboxylase carboxyl transferase subunit beta: accD (EbC_31090); acetyl-CoA carboxylase biotin carboxyl carrier protein: accB (EbC_40780), EbC_37440.
* 10-Formyltetrahydrofolate => 5,10-Methenyltetrahydrofolate. 5,10-Methenyltetrahydrofolate + H2O <=> 10-Formyltetrahydrofolate + H+ (R01655, EC 3.5.4.9). Catalysed by methylenetetrahydrofolate dehydrogenase (NADP+) / methenyltetrahydrofolate cyclohydrolase: folD (EbC_11280).
* 5,10-Methenyltetrahydrofolate => 5,10-Methylenetetrahydrofolate. 5,10-Methylenetetrahydrofolate + NADP+ <=> 5,10-Methenyltetrahydrofolate + NADPH (R01220, EC 1.5.1.5). Catalysed by methylenetetrahydrofolate dehydrogenase (NADP+) / methenyltetrahydrofolate cyclohydrolase: folD.
* 5,10-Methylenetetrahydrofolate => 5-Methyltetrahydrofolate. 5-Methyltetrahydrofolate + NAD+ <=> 5,10-Methylenetetrahydrofolate + NADH + H+ (R07168, EC 1.5.1.54). Catalysed by methylenetetrahydrofolate reductase (NADH): metF (EbC_01660).
* Acetate => Acetyl-CoA. ATP + Acetate + CoA <=> AMP + Diphosphate + Acetyl-CoA (R00235, EC 6.2.1.1). Catalysed by acetyl-CoA synthetase: acs (EbC_03640).

Modules complete in this genome
* Phosphate acetyltransferase-acetate kinase pathway, acetyl-CoA => acetate (M00579)
